Pathway: Glutathione metabolism - Streptomyces profundus
KEGG pathway sprf00480
Organism: Streptomyces profundus (Prokaryotes > Bacteria > Actinomycetota > Streptomyces)
The steps and any description are KEGG's general ones. This genome's genes are matched to them by orthology.
Class: Metabolism > Metabolism of other amino acids

Reactions
  L-Glutamate => gamma-L-Glutamyl-L-cysteine. ATP + L-Glutamate + L-Cysteine <=> ADP + Orthophosphate + gamma-L-Glutamyl-L-cysteine (R00894, EC 6.3.2.2). Catalysed by glutamate---cysteine ligase: egtA (K4G22_17820).
  5-Oxoproline => L-Glutamate. ATP + 5-Oxoproline + 2 H2O <=> ADP + Orthophosphate + L-Glutamate (R00251, EC 3.5.2.9). Catalysed by 5-oxoprolinase (ATP-hydrolysing): K4G22_00735.
  Glutathione => Glutathione disulfide. Hydrogen peroxide + 2 Glutathione <=> Glutathione disulfide + 2 H2O (R00274, EC 1.11.1.9). Catalysed by glutathione peroxidase: K4G22_29670.
  Glutathione => Cys-Gly + L-Glutamate. Glutathione + H2O <=> Cys-Gly + L-Glutamate (R00494, EC 3.4.19.13). Catalysed by gamma-glutamyltranspeptidase / glutathione hydrolase: K4G22_25490.
  Cys-Gly => Glycine + L-Cysteine. Cys-Gly + H2O <=> L-Cysteine + Glycine (R00899, EC 3.4.11.1, 3.4.11.2). Catalysed by leucyl aminopeptidase: K4G22_05570; aminopeptidase N: pepN (K4G22_04770), pepN (K4G22_21055), pepN (K4G22_21065).
  Glutathione + L-Amino acid => (5-L-Glutamyl)-L-amino acid + Cys-Gly. Glutathione + L-Amino acid <=> Cys-Gly + (5-L-Glutamyl)-L-amino acid (R01262, EC 2.3.2.2). Catalysed by gamma-glutamyltranspeptidase / glutathione hydrolase: K4G22_25490.
  R-S-Glutathione => R-S-Cysteinylglycine + L-Glutamate. R-S-Glutathione + H2O <=> R-S-Cysteinylglycine + L-Glutamate (R03916, EC 2.3.2.2). Catalysed by gamma-glutamyltranspeptidase / glutathione hydrolase: K4G22_25490.
  R-S-Cysteinylglycine => S-Substituted L-cysteine + Glycine. R-S-Cysteinylglycine + H2O <=> S-Substituted L-cysteine + Glycine (R04951, EC 3.4.11.1, 3.4.11.2). Catalysed by leucyl aminopeptidase: K4G22_05570; aminopeptidase N: pepN.
  NADP+ => NADPH. Isocitrate + NADP+ <=> 2-Oxoglutarate + CO2 + NADPH + H+ (R00267, EC 1.1.1.42). Catalysed by isocitrate dehydrogenase: K4G22_26620.
  NADP+ => NADPH. 6-Phospho-D-gluconate + NADP+ <=> D-Ribulose 5-phosphate + CO2 + NADPH + H+ (R01528, EC 1.1.1.44). Catalysed by 6-phosphogluconate dehydrogenase: gnd (K4G22_14810), gndA (K4G22_28955).
  NADP+ => NADPH. beta-D-Glucose 6-phosphate + NADP+ <=> D-Glucono-1,5-lactone 6-phosphate + NADPH + H+ (R02736, EC 1.1.1.363, 1.1.1.49). Catalysed by glucose-6-phosphate 1-dehydrogenase: zwf (K4G22_04530), zwf (K4G22_29395).
  Putrescine => Spermidine. S-Adenosylmethioninamine + Putrescine <=> 5'-Methylthioadenosine + Spermidine (R01920, EC 2.5.1.16). Catalysed by spermidine synthase: K4G22_22225.
  Cadaverine => Aminopropylcadaverine. S-Adenosylmethioninamine + Cadaverine <=> 5'-Methylthioadenosine + Aminopropylcadaverine (R08359, EC 2.5.1.16). Catalysed by spermidine synthase: K4G22_22225.
